# Valine, leucine and isoleucine degradation - Sulfurimonas paralvinellae
KEGG pathway spal00280
Organism: Sulfurimonas paralvinellae (Prokaryotes > Bacteria > Campylobacterota > Sulfurimonas)
Projected from a reference pathway through KEGG orthologs, so not all of it need apply to this organism.
Class: Metabolism > Amino acid metabolism

[Reactions]
* L-Leucine <=> 4-Methyl-2-oxopentanoate. L-Leucine + 2-Oxoglutarate <=> 4-Methyl-2-oxopentanoate + L-Glutamate (R01090, EC 2.6.1.42). Catalysed by branched-chain amino acid aminotransferase: FM071_08850.
* Enzyme N6-(dihydrolipoyl)lysine => Enzyme N6-(lipoyl)lysine. Enzyme N6-(dihydrolipoyl)lysine + NAD+ <=> Enzyme N6-(lipoyl)lysine + NADH + H+ (R07618, EC 1.8.1.4). Catalysed by dihydrolipoyl dehydrogenase: FM071_05580.
* L-Valine <=> 3-Methyl-2-oxobutanoic acid. L-Valine + 2-Oxoglutarate <=> 3-Methyl-2-oxobutanoic acid + L-Glutamate (R01214, EC 2.6.1.42). Catalysed by branched-chain amino acid aminotransferase: FM071_08850.
* L-Isoleucine <=> (S)-3-Methyl-2-oxopentanoic acid. L-Isoleucine + 2-Oxoglutarate <=> (S)-3-Methyl-2-oxopentanoic acid + L-Glutamate (R02199, EC 2.6.1.42). Catalysed by branched-chain amino acid aminotransferase: FM071_08850.
